Pathway: Lysosome - Theropithecus gelada (gelada)
KEGG pathway tge04142
Organism: Theropithecus gelada (gelada) (Eukaryotes > Animals > Mammals > Primates)
Derived from the reference map by orthology, which does not show that the pathway is active here.
Class: Cellular Processes > Transport and catabolism

Lysosomes are membrane-delimited organelles in animal cells serving as the cell's main digestive compartment to which all sorts of macromolecules are delivered for degradation. They contain more than 40 hydrolases in an acidic environment (pH of about 5). After synthesis in the ER, lysosomal enzymes are decorated with mannose-6-phosphate residues, which are recognized by mannose-6-phosphate receptors in the trans-Golgi network. They are packaged into clathrin-coated vesicles and are transported to late endosomes. Substances for digestion are acquired by the lysosomes via a series of processes including endocytosis, phagocytosis, and autophagy.

## Genes
  PIKFYVE (112636304): 1-phosphatidylinositol 3-phosphate 5-kinase isoform X1 [K00921; EC 2.7.1.150]
  LIPA (112631383): lysosomal acid lipase/cholesteryl ester hydrolase isoform X1 [K01052; EC 3.1.1.13]
  PPT1 (112615537): palmitoyl-protein thioesterase 1 isoform X1 [K01074; EC 3.1.2.22]
  PPT2 (112623222): lysosomal thioesterase PPT2 isoform X1 [K01074; EC 3.1.2.22]
  NAGPA (112614520): N-acetylglucosamine-1-phosphodiester alpha-N-acetylglucosaminidase isoform X1 [K01125; EC 3.1.4.45]
  GALNS (112613969): N-acetylgalactosamine-6-sulfatase isoform X1 [K01132; EC 3.1.6.4]
  112617757: arylsulfatase A [K01134; EC 3.1.6.8]
  ARSA (112617758): arylsulfatase A isoform X1 [K01134; EC 3.1.6.8]
  ARSB (112626855): arylsulfatase B isoform X1 [K01135; EC 3.1.6.12]
  IDS (112615029): iduronate 2-sulfatase isoform X1 [K01136; EC 3.1.6.13]
  GNS (112634079): N-acetylglucosamine-6-sulfatase isoform X1 [K01137; EC 3.1.6.14]
  DNASE2 (112613025): deoxyribonuclease-2-alpha isoform X1 [K01158; EC 3.1.22.1]
  DNASE2B (112635027): deoxyribonuclease-2-beta [K01158; EC 3.1.22.1]
  NEU1 (112622123): sialidase-1 [K01186; EC 3.2.1.18]
  GLA (112616156): alpha-galactosidase A [K01189; EC 3.2.1.22]
  MANBA (112625095): beta-mannosidase isoform X1 [K01192; EC 3.2.1.25]
  112620246: beta-glucuronidase isoform X1 [K01195; EC 3.2.1.31]
  112620249: beta-glucuronidase-like isoform X1 [K01195; EC 3.2.1.31]
  HYAL2 (112618329): hyaluronidase-2 [K01197; EC 3.2.1.35]
  HYAL3 (112618852): hyaluronidase-3 isoform X1 [K01197; EC 3.2.1.35]
  HYAL1 (112619564): hyaluronidase-1 isoform X1 [K01197; EC 3.2.1.35]
  SPAM1 (112620985): hyaluronidase PH-20 isoform X1 [K01197; EC 3.2.1.35]
  HYAL4 (112621266): hyaluronidase-4 [K01197; EC 3.2.1.35]
  112621682: LOW QUALITY PROTEIN: hyaluronidase-4-like [K01197; EC 3.2.1.35]
  GBA1 (112622345): LOW QUALITY PROTEIN: glucosylceramidase [K01201; EC 3.2.1.45]
  GALC (112628582): galactocerebrosidase isoform X1 [K01202; EC 3.2.1.46]
  NAGA (112633355): alpha-N-acetylgalactosaminidase [K01204; EC 3.2.1.49]
  NAGLU (112610118): alpha-N-acetylglucosaminidase [K01205; EC 3.2.1.50]
  FUCA2 (112622938): plasma alpha-L-fucosidase [K01206; EC 3.2.1.51]
  FUCA1 (112630062): tissue alpha-L-fucosidase [K01206; EC 3.2.1.51]
  IDUA (112625493): alpha-L-iduronidase [K01217; EC 3.2.1.76]
  CTSC (112605750): dipeptidyl peptidase 1 isoform X1 [K01275; EC 3.4.14.1]
  TPP1 (112606671): tripeptidyl-peptidase 1 isoform X1 [K01279; EC 3.4.14.9]
  CTSG (112628940): cathepsin G [K01319; EC 3.4.21.20]
  CTSB (112629685): cathepsin B [K01363; EC 3.4.22.1]
  CTSL (112607654): cathepsin L1 isoform X1 [K01365; EC 3.4.22.15]
  112607659: LOW QUALITY PROTEIN: putative inactive cathepsin L-like protein CTSL3P [K01365; EC 3.4.22.15]
  112618017: LOW QUALITY PROTEIN: cathepsin L1-like [K01365; EC 3.4.22.15]
  112618018: cathepsin L1-like [K01365; EC 3.4.22.15]
  CTSH (112627736): pro-cathepsin H isoform X1 [K01366; EC 3.4.22.16]
  CTSS (112620366): cathepsin S isoform X1 [K01368; EC 3.4.22.27]
  LGMN (112628457): legumain isoform X1 [K01369; EC 3.4.22.34]
  CTSK (112620351): cathepsin K [K01371; EC 3.4.22.38]
  CTSF (112606897): LOW QUALITY PROTEIN: cathepsin F [K01373; EC 3.4.22.41]
  CTSO (112625027): cathepsin O [K01374; EC 3.4.22.42]
  CTSV (112607992): cathepsin L2 [K01375; EC 3.4.22.43]
  CTSD (112605993): cathepsin D isoform X1 [K01379; EC 3.4.23.5]
  CTSE (112630667): cathepsin E isoform X1 [K01382; EC 3.4.23.34]
  AGA (112625345): N(4)-(beta-N-acetylglucosaminyl)-L-asparaginase isoform X1 [K01444; EC 3.5.1.26]
  SGSH (112609127): N-sulphoglucosamine sulphohydrolase isoform X1 [K01565; EC 3.10.1.1]
  ATP6V1H (112629699): V-type H+-transporting ATPase subunit H [K02144]
  ATP6V1A (112618420): V-type proton ATPase catalytic subunit A isoform X1 [K02145; EC 7.1.2.2]
  ATP6V0D1 (112613785): V-type H+-transporting ATPase subunit d [K02146]
  ATP6V0D2 (112630389): V-type H+-transporting ATPase subunit d [K02146]
  ATP6V1B1 (112604453): V-type H+-transporting ATPase subunit B [K02147]
  ATP6V1B2 (112629716): V-type H+-transporting ATPase subunit B [K02147]
  ATP6V1C2 (112605028): V-type H+-transporting ATPase subunit C [K02148]
  ATP6V1C1 (112629936): V-type H+-transporting ATPase subunit C [K02148]
  ATP6V1D (112629022): V-type H+-transporting ATPase subunit D [K02149]
  ATP6V1E2 (112604877): V-type H+-transporting ATPase subunit E [K02150]
  ATP6V1E1 (112633013): V-type H+-transporting ATPase subunit E [K02150]
  ATP6V1F (112620639): V-type H+-transporting ATPase subunit F [K02151]
  ATP6V1G1 (112607832): V-type H+-transporting ATPase subunit G [K02152]
  ATP6V1G2 (112623652): V-type H+-transporting ATPase subunit G [K02152]
  ATP6V1G3 (112635294): V-type H+-transporting ATPase subunit G [K02152]
  ATP6V0E1 (112625813): V-type H+-transporting ATPase subunit e [K02153]
  TCIRG1 (112607275): V-type H+-transporting ATPase subunit a [K02154]
  ATP6V0A1 (112610294): V-type H+-transporting ATPase subunit a [K02154]
  ATP6V0A4 (112620848): V-type H+-transporting ATPase subunit a [K02154]
  ATP6V0A2 (112635528): V-type H+-transporting ATPase subunit a [K02154]
  ATP6V0C (112613952): V-type H+-transporting ATPase 16kDa proteolipid subunit [K02155]
  112623613: V-type H+-transporting ATPase 16kDa proteolipid subunit [K02155]
  ATP6V0B (112612700): V-type H+-transporting ATPase 21kDa proteolipid subunit [K03661]
  ATP6AP1 (112615082): V-type H+-transporting ATPase S1 subunit [K03662]
  LAMTOR3 (112624556): ragulator complex protein LAMTOR3 [K04370]
  CLTA (112607811): clathrin light chain A isoform X1 [K04644]
  CLTB (112626850): clathrin light chain B isoform X1 [K04645]
  CLTC (112610053): clathrin heavy chain 1 isoform X1 [K04646]
  CLTCL1 (112632927): clathrin heavy chain 2 [K04646]
  MCOLN1 (112612039): mucolipin-1 [K04992]
  MCOLN2 (112634649): mucolipin-2 isoform X1 [K04993]
  MCOLN3 (112632130): mucolipin-3 isoform X1 [K04994]
  CLCN7 (112614156): chloride channel 7 [K05016]
  TLR3 (112625447): toll-like receptor 3 [K05401]
  TLR7 (112615894): toll-like receptor 7 [K05404]
  ABCA2 (112608274): ATP-binding cassette, subfamily A (ABC1), member 2 [K05642]
  ABCA5 (112609861): ATP-binding cassette, subfamily A (ABC1), member 5 [K05648]
  ABCB9 (112634366): ATP-binding cassette, subfamily B (MDR/TAP), member 9 [K05656]
  PLA2G15 (112614085): group XV phospholipase A2 isoform X1 [K06129; EC 3.1.1.5]
  CD63 (112635506): CD63 antigen [K06497]
  CD68 (112609832): CD68 antigen [K06501]
  LAMP1 (112610643): lysosome-associated membrane glycoprotein 1 isoform X1 [K06528]
  LAMP2 (112615539): lysosome-associated membrane glycoprotein 2 isoform X1 [K06528]
  CD164 (112622379): CD164 antigen [K06546]
  LAMP3 (112618757): lysosomal-associated membrane protein 3 [K06562]
  IGF2R (112622371): cation-independent mannose-6-phosphate receptor [K06564]
  MTOR (112623568): serine/threonine-protein kinase mTOR [K07203; EC 2.7.11.1]
  RPTOR (112609602): regulatory-associated protein of mTOR isoform X1 [K07204]
  RAB7A (112618812): ras-related protein Rab-7a isoform X1 [K07897; EC 3.6.5.2]
  ARL8B (112617301): ADP-ribosylation factor-like protein 8 [K07955]
  ARL8A (112624094): ADP-ribosylation factor-like protein 8 [K07955]
  SLC2A6 (112607950): MFS transporter, SP family, solute carrier family 2 (facilitated glucose transporter), member 6 [K08144]
  GNPTAB (112634278): N-acetylglucosamine-1-phosphotransferase subunits alpha/beta [K08239; EC 2.7.8.17]
  MLST8 (112613803): target of rapamycin complex subunit LST8 isoform X1 [K08266]
  BLOC1S4 (112624733): biogenesis of lysosome-related organelles complex 1 subunit 4 [K08366]
  STX17 (112608367): syntaxin-17 [K08491]
  SNAP29 (112632799): synaptosomal-associated protein 29 [K08509]
  VAMP8 (112605108): vesicle-associated membrane protein 8 [K08512]
  VAMP7 (112616204): vesicle-associated membrane protein 7 [K08515]
  CTSZ (112632359): cathepsin Z [K08568; EC 3.4.18.1]
  CTSW (112606524): cathepsin W [K08569; EC 3.4.22.-]
  TFE3 (112616010): transcription factor E3 isoform X1 [K09105]
  MITF (112618707): microphthalmia-associated transcription factor isoform X1 [K09455]
  GNPTG (112613797): N-acetylglucosamine-1-phosphate transferase, gamma subunit [K10087]
  M6PR (112635256): cation-dependent mannose-6-phosphate receptor [K10089]
  TLR9 (112619672): toll-like receptor 9 [K10161]
  TLR8 (112615839): toll-like receptor 8 [K10170]
  HGSNAT (112630442): heparan-alpha-glucosaminide N-acetyltransferase isoform X1 [K10532; EC 2.3.1.78]
  TELO2 (112613918): telomere length regulation protein TEL2 homolog [K11137]
  AP2A2 (112606048): AP-2 complex subunit alpha-2 isoform X1 [K11824]
  AP2A1 (112612272): AP-2 complex subunit alpha-1 isoform X1 [K11824]
  AP2B1 (112609543): AP-2 complex subunit beta isoform X1 [K11825]
  AP2M1 (112618283): AP-2 complex subunit mu isoform X1 [K11826]
  AP2S1 (112612166): AP-2 complex subunit sigma isoform X1 [K11827]
  SLC17A5 (112623528): MFS transporter, ACS family, solute carrier family 17 (sodium-dependent inorganic phosphate cotransporter), member 5 [K12301]
  ENTPD4 (112629739): ectonucleoside triphosphate diphosphohydrolase 4 isoform X1 [K12305; EC 3.6.1.6]
  MFSD8 (112625226): MFS transporter, DHA1 family, ceroid-lipofuscinosis neuronal protein 7 [K12307]
  GLB1 (112617567): LOW QUALITY PROTEIN: beta-galactosidase [K12309; EC 3.2.1.23]
  CTBS (112623081): di-N-acetylchitobiase [K12310; EC 3.2.1.-]
  MAN2B1 (112612024): lysosomal alpha-mannosidase isoform X1 [K12311; EC 3.2.1.24]
  GAA (112609429): lysosomal alpha-glucosidase [K12316; EC 3.2.1.20]
  SLC11A1 (112636601): natural resistance-associated macrophage protein 1 [K12347]
  ASAH1 (112630412): acid ceramidase isoform X1 [K12348; EC 3.5.1.23]
  SMPD1 (112605707): sphingomyelin phosphodiesterase isoform X1 [K12350; EC 3.1.4.12]
  CLN6 (112627410): ceroid-lipofuscinosis neuronal protein 6 [K12359]
  CLN8 (112630495): ceroid-lipofuscinosis neuronal protein 8 [K12360]
  HEXB (112626784): beta-hexosaminidase subunit beta [K12373; EC 3.2.1.52]
  HEXA (112627428): beta-hexosaminidase subunit alpha isoform X1 [K12373; EC 3.2.1.52]
  PSAPL1 (112625291): saposin [K12382]
  PSAP (112632079): saposin [K12382]
  GM2A (112626744): ganglioside GM2 activator [K12383]
  SCARB2 (112624206): lysosome membrane protein 2 [K12384]
  NPC1 (112611299): Niemann-Pick C1 protein [K12385]
  CTNS (112609097): cystinosin [K12386]
  LAPTM4A (112604589): lysosomal-associated transmembrane protein [K12387]
  112611290: lysosomal-associated transmembrane protein [K12387]
  LAPTM4B (112629916): lysosomal-associated transmembrane protein [K12387]
  LAPTM5 (112634026): lysosomal-associated transmembrane protein [K12387]
  SORT1 (112624210): sortilin [K12388]
  CLN3 (112614002): battenin [K12389]
  CLN5 (112610669): ceroid-lipofuscinosis neuronal protein 5 [K12390]
  AP1G1 (112613985): AP-1 complex subunit gamma-1 [K12391]
  AP1G2 (112628495): AP-1 complex subunit gamma-1 [K12391]
  AP1B1 (112633300): AP-1 complex subunit beta-1 [K12392]
  AP1M2 (112613451): AP-1 complex subunit mu [K12393]
  AP1M1 (112613583): AP-1 complex subunit mu [K12393]
  AP1S2 (112615380): AP-1 complex subunit sigma 1/2 [K12394]
  AP1S1 (112620794): AP-1 complex subunit sigma 1/2 [K12394]
  AP1S3 (112636250): AP-1 complex subunit sigma-3 [K12395]
  AP3D1 (112612048): AP-3 complex subunit delta [K12396]
  AP3B1 (112625852): AP-3 complex subunit beta [K12397]
  AP3B2 (112628632): AP-3 complex subunit beta [K12397]
  AP3M2 (112630489): AP-3 complex subunit mu [K12398]
  AP3M1 (112631974): AP-3 complex subunit mu [K12398]
  AP3S1 (112625758): AP-3 complex subunit sigma [K12399]
  AP4E1 (112628022): AP-4 complex subunit epsilon-1 [K12400]
  AP4B1 (112610745): AP-4 complex subunit beta-1 [K12401]
  AP4M1 (112620097): AP-4 complex subunit mu-1 [K12402]
  AP4S1 (112628564): AP-4 complex subunit sigma-1 [K12403]
  GGA3 (112610379): ADP-ribosylation factor-binding protein GGA [K12404]
  GGA2 (112614106): ADP-ribosylation factor-binding protein GGA [K12404]
  GGA1 (112632760): ADP-ribosylation factor-binding protein GGA [K12404]
  CTSA (112632909): lysosomal protective protein isoform X1 [K13289; EC 3.4.16.5]
  NPC2 (112628324): Niemann-Pick C2 protein [K13443]
  SUMF1 (112618323): formylglycine-generating enzyme isoform X1 [K13444; EC 1.8.3.7]
  TPCN2 (112607288): two pore calcium channel protein 2 [K14077]
  SLC36A4 (112607144): solute carrier family 36 (proton-coupled amino acid transporter) [K14209]
  SLC36A2 (112626356): solute carrier family 36 (proton-coupled amino acid transporter) [K14209]
  SLC36A3 (112626523): solute carrier family 36 (proton-coupled amino acid transporter) [K14209]
  SLC36A1 (112626728): solute carrier family 36 (proton-coupled amino acid transporter) [K14209]
  ACP5 (112613100): tartrate-resistant acid phosphatase type 5 [K14379; EC 3.1.3.2]
  ACP2 (112606095): lysosomal acid phosphatase isoform X1 [K14410; EC 3.1.3.2]
  SLC15A3 (112607300): solute carrier family 15 (peptide/histidine transporter), member 3/4 [K14638]
  SLC15A4 (112635086): solute carrier family 15 (peptide/histidine transporter), member 3/4 [K14638]
  SLC38A9 (112626179): solute carrier family 38 (sodium-coupled neutral amino acid transporter), member 9 [K14995]
  SLC29A2 (112605752): solute carrier family 29 (equilibrative nucleoside transporter), member 1/2/3 [K15014]
  SLC29A1 (112623678): solute carrier family 29 (equilibrative nucleoside transporter), member 1/2/3 [K15014]
  SLC29A3 (112632097): solute carrier family 29 (equilibrative nucleoside transporter), member 1/2/3 [K15014]
  TFEB (112623752): transcription factor EB isoform X1 [K15590]
  AKT1S1 (112612631): proline-rich AKT1 substrate 1 isoform X1 [K16184]
  RRAGA (112607948): ras-related GTP-binding protein A [K16185]
  RRAGB (112616519): ras-related GTP-binding protein B isoform X1 [K16185]
  RRAGC (112622458): ras-related GTP-binding protein C isoform X1 [K16186]
  RRAGD (112623578): ras-related GTP-binding protein D [K16186]
  LAMTOR5 (112634541): ragulator complex protein LAMTOR5 [K16344]
  BLOC1S2 (112631876): biogenesis of lysosome-related organelles complex 1 subunit 2 [K16750]
  TPCN1 (112634637): two pore calcium channel protein 1 isoform X1 [K16896]
  VPS26B (112606042): vacuolar protein sorting-associated protein 26B [K18466]
  VPS26A (112632113): vacuolar protein sorting-associated protein 26A [K18466]
  VPS35 (112614815): vacuolar protein sorting-associated protein 35 [K18468]
  AP5B1 (112607200): AP-5 complex subunit beta-1 [K19022]
  AP5M1 (112629426): AP-5 complex subunit mu-1 isoform X1 [K19023]
  AP5S1 (112632849): AP-5 complex subunit sigma-1 [K19024]
  AP5Z1 (112621793): AP-5 complex subunit zeta-1 isoform X1 [K19025]
  SPG11 (112627462): spatacsin isoform X1 [K19026]
  ZFYVE26 (112629135): zinc finger FYVE domain-containing protein 26 [K19027]
  LITAF (112614836): lipopolysaccharide-induced tumor necrosis factor-alpha factor [K19363]
  VPS13A (112608222): vacuolar protein sorting-associated protein 13A/C [K19525]
  VPS13C (112627450): vacuolar protein sorting-associated protein 13A/C [K19525]
  SNAPIN (112632896): SNARE-associated protein Snapin [K20002]
  OSBPL1A (112611310): oxysterol-binding protein-related protein 1/2 [K20174]
  OSBPL2 (112632962): oxysterol-binding protein-related protein 1/2 [K20174]
  VPS11 (112606254): vacuolar protein sorting-associated protein 11 homolog [K20179]
  VPS16 (112633798): vacuolar protein sorting-associated protein 16 homolog isoform X1 [K20180]
  VPS18 (112627924): vacuolar protein sorting-associated protein 18 homolog [K20181]
  VPS33A (112635387): vacuolar protein sorting-associated protein 33A isoform X1 [K20182]
  VPS39 (112627439): vam6/Vps39-like protein isoform X1 [K20183]
  VPS41 (112620566): vacuolar protein sorting-associated protein 41 homolog isoform X1 [K20184]
  BLOC1S1 (112634363): biogenesis of lysosome-related organelles complex 1 subunit 1 [K20185]
  BLOC1S5 (112623446): biogenesis of lysosome-related organelles complex 1 subunit 5 [K20187]
  BLOC1S6 (112627465): biogenesis of lysosome-related organelles complex 1 subunit 6 [K20188]
  DTNBP1 (112623744): dysbindin [K20189]
  LAMTOR1 (112606442): ragulator complex protein LAMTOR1 [K20397]
  LAMTOR2 (112626222): ragulator complex protein LAMTOR2 [K20398]
  LAMTOR4 (112621071): ragulator complex protein LAMTOR4 [K20399]
  DEPTOR (112629959): DEP domain-containing mTOR-interacting protein isoform X1 [K20402]
  TTI1 (112632586): TELO2-interacting protein 1 homolog [K20403]
  OSBP (112606586): oxysterol-binding protein 1 [K20456]
  OSBPL7 (112609456): oxysterol-binding protein-related protein 3/6/7 [K20463]
  OSBPL3 (112620766): oxysterol-binding protein-related protein 3/6/7 [K20463]
  OSBPL6 (112636068): oxysterol-binding protein-related protein 3/6/7 [K20463]
  OSBPL5 (112606469): oxysterol-binding protein-related protein 5 [K20464]
  KXD1 (112612005): KxDL motif-containing protein 1 [K20818]
  BORCS5 (112634575): BLOC-1 related complex subunit 5 [K20819]
  BORCS6 (112610376): BLOC-1 related complex subunit 6 [K20820]
  BORCS7 (112631495): BLOC-1 related complex subunit 7 [K20821]
  BORCS8 (112612360): BLOC-1 related complex subunit 8 [K20822]
  SLC11A2 (112634121): natural resistance-associated macrophage protein 2 [K21398]
  FIG4 (112622709): polyphosphoinositide phosphatase [K22913; EC 3.1.3.-]
  PLEKHM1 (112609444): pleckstrin homology domain-containing family M member 1 isoform X1 [K23282]
  OSTM1 (112623394): osteopetrosis-associated transmembrane protein 1 (chloride channel 7 beta subunit) [K23863]
  DMXL1 (112626396): rabconnectin-3a [K24155]
  DMXL2 (112627865): rabconnectin-3a [K24155]
  ROGDI (112614552): protein rogdi [K24628]
  WDR7 (112611504): rabconnectin-3b [K24738]
  TMEM175 (112625496): TMEM175 potassium channel family protein [K24915]
  NCOA7 (112623068): nuclear receptor coactivator 7 [K25442]
  LYSET (112628467): lysosomal enzyme trafficking factor [K26747]
  GPR155 (112636009): lysosomal cholesterol signaling protein [K28455]
